Organism: Rattus norvegicus (translated from human by orthology)

Regulation collected from pathway and interaction resources:
1. Binding partners, no direction known: Ndufaf3 [HINT, HuRI, IntAct; PMID 24344204, 25910212, 27499296, 33961781, 25416956, 32296183]

Target: Ndufaf4
Identifier: Q9NQR8
Protein name: NADH dehydrogenase [ubiquinone] 1 alpha subcomplex assembly factor 4